MapMan bin: RNA biosynthesis > organelle machinery > RNA polymerase activities > plastid-encoded RNA polymerase (PEP) complex > essential co-factor components > component PAP5/TAC12
Species: Eragrostis curvula
Database: MapMan bin assignment (PLAZA 5.0)
Identifier: 15.6.1.2.2.5
Parent bin: RNA biosynthesis > organelle machinery > RNA polymerase activities > plastid-encoded RNA polymerase (PEP) complex > essential co-factor components

Genes assigned to this bin (1):
- EJB05_16847
